Organism: Trochodendron aralioides
Source: MapMan bin assignment (PLAZA 5.0)

Genes assigned to this bin (3):
- TAR383G0167
- TAR626G1742
- TAR629G2810

MapMan bin: Vesicle trafficking > post-Golgi trafficking > target membrane fusion > membrane fusion complexes > R-type SNARE longin components > SEC22-group component
Identifier: 22.3.5.1.5.3
Parent bin: Vesicle trafficking > post-Golgi trafficking > target membrane fusion > membrane fusion complexes > R-type SNARE longin components
